Organism: Arabidopsis thaliana. Proteins placed by automatic annotation (unreviewed entries).

Sub-pathway: thiamine diphosphate from thiamine
Step 1 of 1: thiamine diphosphokinase (EC 2.7.6.2). Genes: TPK1 (At1g02880, A0A1P8ARA0)
  thiamine + ATP = thiamine diphosphate + AMP + H(+) [RHEA:11576]

Pathway: thiamine diphosphate biosynthesis (cofactor biosynthesis) in Arabidopsis thaliana.
